One subsystem of EMBL GEMs Cupriavidus pauculus KF709, a genome-scale metabolic model of Cupriavidus pauculus KF709: 16 reactions and 17 genes.
The model file names no subsystems; reactions are grouped by the subsystem or pathway that their identifiers have in BiGG, VMH, KEGG or MetaCyc, so a group may be only a fragment of its pathway.

1. Homoserine O trans acetylase, EC 2.3.1.31
   Acetyl-CoA + L-Homoserine <=> CoA + O Acetyl L homoserine  (cytosol)
   Genes: WP_061958960.1 or WP_061959762.1 or (metW and metX)

2. O acetylhomoserine  thiol  lyase, EC 2.5.1.49
   Hydrogen sulfide + O Acetyl L homoserine => Acetate + H+ + L-Homocysteine  (cytosol)
   Genes: WP_061959762.1

3. Adenosylhomocysteinase, EC 3.3.1.1
   S-Adenosyl-L-homocysteine + H2O <=> Adenosine + L-Homocysteine  (cytosol)
   Genes: ahcY

4. Methionine synthase, EC 2.1.1.13
   5-Methyltetrahydrofolate + L-Homocysteine => H+ + L-Methionine + 5,6,7,8-Tetrahydrofolate  (cytosol)
   Genes: metH or WP_061959351.1

5. Methionine adenosyltransferase, EC 2.5.1.6
   ATP + H2O + L-Methionine => S-Adenosyl-L-methionine + Phosphate + Diphosphate  (cytosol)
   Genes: metK

6. Cytosine 5 methyltransferase, EC 2.1.1.37
   S-Adenosyl-L-methionine + Cytosine <=> S-Adenosyl-L-homocysteine + H+ + 5-Methylcytosine  (cytosol)

7. S-adenosylhomocysteine nucleosidase, EC 3.2.2.9
   S-Adenosyl-L-homocysteine + H2O => Adenine + S-Ribosyl-L-homocysteine  (cytosol)
   Genes: WP_061953270.1

8. Methionine oxidation (spontaneous)
   Hydrogen peroxide + L-Methionine => H2O + L-Methionine Sulfoxide  (cytosol)
   Genes: none (spontaneous)

9. L-methionine-S-oxide reductase, EC 1.8.4.14
   L-Methionine Sulfoxide + Reduced thioredoxin => H2O + L-Methionine + Oxidized thioredoxin  (cytosol)
   Genes: msrA or WP_061959719.1 or (WP_061955393.1 and WP_061959719.1) or (trxA and WP_061959719.1)

10. Methionine oxidation 2 (spontaneous)
   Hydrogen peroxide + L-Methionine => H2O + L-methionine-R-sulfoxide  (cytosol)
   Genes: none (spontaneous)

11. L-methionine-R-sulfoxide reductase, EC 1.8.4.14
   L-methionine-R-sulfoxide + Reduced thioredoxin => H2O + L-Methionine + Oxidized thioredoxin  (cytosol)
   Genes: msrB or WP_061959719.1 or (WP_061955393.1 and msrB) or (msrB and trxA)

12. METS, EC 2.1.1.13
   5-Methyltetrahydrofolate + L-Homocysteine => L-Methionine + 5,6,7,8-Tetrahydrofolate  (cytosol)
   Genes: metH or WP_061959351.1

13. Homoserine O-succinyltransferase, EC 2.3.1.46
   L-Homoserine + Succinyl-CoA => CoA + O-Succinyl-L-homoserine  (cytosol)

14. O-succinylhomoserine lyase (L-cysteine), EC 2.5.1.48
   L-Cysteine + O-Succinyl-L-homoserine => L-Cystathionine + H+ + Succinate  (cytosol)
   Genes: WP_061959762.1

15. Cystathionine b-lyase, EC 4.4.1.8
   L-Cystathionine + H2O => L-Homocysteine + Ammonium + Pyruvate  (cytosol)
   Genes: WP_061957008.1 or WP_061957501.1 or WP_061959553.1 or WP_061959762.1

16. O-succinylhomoserine lyase (H2S), EC 2.5.1.48
   Hydrogen sulfide + O-Succinyl-L-homoserine => H+ + L-Homocysteine + Succinate  (cytosol)
   Genes: WP_061959762.1

Subsystem: Methionine Metabolism